Carbohydrate metabolism > starch metabolism > biosynthesis > starch synthase activities > starch synthase (SSII)
Medicago truncatula, MapMan bin assignment (PLAZA 5.0)

Identifier: 3.2.2.4.2
Parent bin: Carbohydrate metabolism > starch metabolism > biosynthesis > starch synthase activities

Genes assigned to this bin (1):
- Medtr6g012380
